A KEGG organism pathway
Organism: Streptomyces liangshanensis (Prokaryotes > Bacteria > Actinomycetota > Streptomyces)
Genes are placed on KEGG's reference pathway by orthology. The organism may not use every step.

Reactions
* di-trans,poly-cis-Undecaprenyl diphosphate => di-trans,poly-cis-Undecaprenyl phosphate. di-trans,poly-cis-Undecaprenyl diphosphate + H2O <=> di-trans,poly-cis-Undecaprenyl phosphate + Orthophosphate (R05627, EC 3.6.1.27). Catalysed by undecaprenyl-diphosphatase: HA039_29605, HA039_03795; undecaprenyl-diphosphatase: HA039_18415.
* UDP-N-acetyl-D-glucosamine + di-trans,poly-cis-Undecaprenyl phosphate => N-Acetyl-alpha-D-glucosaminyl-diphospho-ditrans,octacis-undecaprenol. UDP-N-acetyl-D-glucosamine + di-trans,poly-cis-Undecaprenyl phosphate <=> N-Acetyl-alpha-D-glucosaminyl-diphospho-ditrans,octacis-undecaprenol + UMP (R12859, EC 2.7.8.33). Catalysed by UDP-GlcNAc:undecaprenyl-phosphate/decaprenyl-phosphate GlcNAc-1-phosphate transferase: HA039_10435.
* (GlcNAc)1 (Gro)2 (ManNAc)1 (Rib-ol)1 (*)1 (P)3 (PP-Und)1 + UDP-N-acetyl-D-glucosamine => beta-O-GlcNAcylated WTA. n UDP-N-acetyl-D-glucosamine + G13173 <=> n UDP + beta-O-GlcNAcylated WTA (R12872, EC 2.4.1.355). Catalysed by poly(ribitol-phosphate) beta-N-acetylglucosaminyltransferase: HA039_24005.

This pathway is Teichoic acid biosynthesis - Streptomyces liangshanensis.
KEGG pathway slia00552
Class: Metabolism > Glycan biosynthesis and metabolism

Teichoic acids (TAs) are a class of cell surface glycopolymers found in the cell wall of Gram-positive bacteria. They are anionic polymers consisting of glycerol phosphate (GroP) or ribitol phosphate (RboP) repeat units linked by phosphodiester bonds. There are two types of teichoic acids: wall teichoic acid (WTA), which is attached to peptidoglycan by a disaccharide linkage unit, and lipoteichoic acid (LTA), which is attached to the plasma membrane by the Glc-DAG anchor. The repat units of both WTA and LTA may further be modified by glycosyl residues and/or D-alanine esters, generating structural variations.
